Organism: Schrenkiella parvula
Source: MapMan bin assignment (PLAZA 5.0)

Adapter protein (2):
Sp2g27950, Sp2g22290

MapMan bin: Vesicle trafficking > endocytic trafficking > clathrin-independent machinery
Identifier: 22.4.5
Parent bin: Vesicle trafficking > endocytic trafficking
Child terms with annotated genes: Vesicle trafficking > endocytic trafficking > clathrin-independent machinery > adapter protein (Flotillin) (2)
